AGORA2 Lactobacillus rhamnosus ERR2221226: Purine catabolism
Organism: Lactobacillus rhamnosus ERR2221226
9 reactions and 8 genes.
Reactions are grouped by the subsystem they have in other AGORA2 strains.

- 5-amino-1-(5-phospho-D-ribosyl)imidazole-4-carboxylate + H+ -> 5-amino-1-(5-phospho-D-ribosyl)imidazole + CO2 in the cytoplasm. 5aizc decarboxylase (EC 4.1.1.21), encoded by ((ERR2221226.contigs.RAST.CDS.184 or ERR2221226.contigs.RAST.CDS.2557) and ERR2221226.contigs.RAST.CDS.185) or ERR2221226.contigs.RAST.CDS.2557 or ERR2221226.contigs.RAST.CDS.184 or ERR2221226.contigs.RAST.CDS.185.
- Adenosine + H2O + H+ -> Inosine + Ammonium in the cytoplasm. Adenosine Deaminase (EC 3.5.4.4), encoded by ERR2221226.contigs.RAST.CDS.392.
- Inosine + phosphate <-> Hypoxanthine + alpha-D-Ribose 1-phosphate in the cytoplasm. Purine-Nucleoside Phosphorylase (Inosine) (EC 2.4.2.1, 2.4.2.15), encoded by ERR2221226.contigs.RAST.CDS.1555.
- Deoxyinosine + phosphate <-> 2-Deoxy-D-ribose 1-phosphate + Hypoxanthine in the cytoplasm. Purine-Nucleoside Phosphorylase (Deoxyinosine) (EC 2.4.2.1, 2.4.2.4), encoded by ERR2221226.contigs.RAST.CDS.1555.
- 2-deoxyadenosine + phosphate <-> 2-Deoxy-D-ribose 1-phosphate + Adenine in the cytoplasm. Purine-Nucleoside Phosphorylase (Deoxyadenosine) (EC 2.4.2.1), encoded by ERR2221226.contigs.RAST.CDS.1555.
- Deoxyguanosine + phosphate <-> 2-Deoxy-D-ribose 1-phosphate + Guanine in the cytoplasm. Purine-Nucleoside Phosphorylase (Deoxyguanosine) (EC 2.4.2.1, 2.4.2.4), encoded by ERR2221226.contigs.RAST.CDS.1555.
- Guanosine + phosphate <-> Guanine + alpha-D-Ribose 1-phosphate in the cytoplasm. Purine-Nucleoside Phosphorylase (Guanosine) (EC 2.4.2.1, 2.4.2.15), encoded by ERR2221226.contigs.RAST.CDS.1555.
- Adenosine + H2O -> Adenine + D-ribose in the cytoplasm. adenosine hydrolase (EC 3.2.2.8), encoded by ERR2221226.contigs.RAST.CDS.1647.
- 5-Phospho-alpha-D-ribose 1-diphosphate + Xanthine -> Diphosphate + Xanthosine 5-phosphate in the cytoplasm. xanthine phosphoribosyltransferase (EC 2.4.2.22, 2.4.2.8), encoded by ERR2221226.contigs.RAST.CDS.2545 or ERR2221226.contigs.RAST.CDS.2555.